Taurine and hypotaurine metabolism - Iamia majanohamensis
KEGG pathway ima00430
Organism: Iamia majanohamensis (Prokaryotes > Bacteria > Actinomycetota > Iamia)
The steps and any description are KEGG's general ones. This genome's genes are matched to them by orthology.
Class: Metabolism > Metabolism of other amino acids

[Reactions]
- L-Cysteate => Taurine. L-Cysteate <=> Taurine + CO2 (R01682, EC 4.1.1.15). Catalysed by glutamate decarboxylase: PO878_20105.
- 2-Oxoglutarate + Taurine => L-Glutamate + Sulfoacetaldehyde. Taurine + 2-Oxoglutarate <=> Sulfoacetaldehyde + L-Glutamate (R01684, EC 2.6.1.55). Catalysed by taurine---2-oxoglutarate transaminase: PO878_15875.
- Taurine => 5-L-Glutamyl-taurine. (5-L-Glutamyl)-peptide + Taurine <=> Peptide + 5-L-Glutamyl-taurine (R01687, EC 2.3.2.2). Catalysed by gamma-glutamyltranspeptidase / glutathione hydrolase: PO878_01385, PO878_15545.
- 3-Sulfino-L-alanine => Hypotaurine. 3-Sulfino-L-alanine <=> Hypotaurine + CO2 (R02466, EC 4.1.1.15). Catalysed by glutamate decarboxylase: PO878_20105.
